Peptide metabolism in Eggerthella lenta 326I6NA
Subsystem of AGORA2 Eggerthella lenta 326I6NA, a genome-scale metabolic model of Eggerthella lenta 326I6NA, version 2.01. It holds 18 reactions and 8 genes.

1. Hydrolysis of L-alanyl-L-aspartate (ALAASP1c), EC 3.4.11.23
   L-alanyl-L-aspartate + H2O ⇌ L-alanine + L-aspartate  (cytosol)
   Genes: (Eggerthella_lenta_326I6NA.CDS.1868 or Eggerthella_lenta_326I6NA.CDS.2208_CDS or Eggerthella_lenta_326I6NA.CDS.2208 or Eggerthella_lenta_326I6NA.CDS.1868_CDS) or (Eggerthella_lenta_326I6NA.CDS.413 or Eggerthella_lenta_326I6NA.CDS.3015_CDS or Eggerthella_lenta_326I6NA.CDS.3015 or Eggerthella_lenta_326I6NA.CDS.413_CDS)

2. Hydrolysis of L-alanyl-L-glutamine (ALAGLN1c), EC 3.4.11.23
   L-alanyl-L-glutamine + H2O ⇌ L-alanine + L-glutamine  (cytosol)
   Genes: (Eggerthella_lenta_326I6NA.CDS.1868 or Eggerthella_lenta_326I6NA.CDS.2208 or Eggerthella_lenta_326I6NA.CDS.1868_CDS or Eggerthella_lenta_326I6NA.CDS.2208_CDS) or (Eggerthella_lenta_326I6NA.CDS.413 or Eggerthella_lenta_326I6NA.CDS.3015_CDS or Eggerthella_lenta_326I6NA.CDS.3015 or Eggerthella_lenta_326I6NA.CDS.413_CDS)

3. Hydrolysis of L-alanyl-L-glutamate (ALAGLU1c), EC 3.4.11.23
   L-alanyl-L-glutamate + H2O ⇌ L-alanine + L-glutamate  (cytosol)
   Genes: (Eggerthella_lenta_326I6NA.CDS.2208 or Eggerthella_lenta_326I6NA.CDS.1868_CDS or Eggerthella_lenta_326I6NA.CDS.2208_CDS or Eggerthella_lenta_326I6NA.CDS.1868) or (Eggerthella_lenta_326I6NA.CDS.3015 or Eggerthella_lenta_326I6NA.CDS.413 or Eggerthella_lenta_326I6NA.CDS.3015_CDS or Eggerthella_lenta_326I6NA.CDS.413_CDS)

4. Hydrolysis of L-alanylglycine (ALAGLY1c), EC 3.4.11.23
   L-alanylglycine + H2O ⇌ L-alanine + Glycine  (cytosol)
   Genes: (Eggerthella_lenta_326I6NA.CDS.1868 or Eggerthella_lenta_326I6NA.CDS.1868_CDS or Eggerthella_lenta_326I6NA.CDS.2208 or Eggerthella_lenta_326I6NA.CDS.2208_CDS) or (Eggerthella_lenta_326I6NA.CDS.413_CDS or Eggerthella_lenta_326I6NA.CDS.3015_CDS or Eggerthella_lenta_326I6NA.CDS.413 or Eggerthella_lenta_326I6NA.CDS.3015)

5. Hydrolysis of L-alanyl-L-histidine (ALAHIS1c), EC 3.4.11.23
   L-alanyl-L-histidine + H2O ⇌ L-alanine + L-histidine  (cytosol)
   Genes: (Eggerthella_lenta_326I6NA.CDS.1868 or Eggerthella_lenta_326I6NA.CDS.2208 or Eggerthella_lenta_326I6NA.CDS.1868_CDS or Eggerthella_lenta_326I6NA.CDS.2208_CDS) or (Eggerthella_lenta_326I6NA.CDS.3015 or Eggerthella_lenta_326I6NA.CDS.3015_CDS or Eggerthella_lenta_326I6NA.CDS.413 or Eggerthella_lenta_326I6NA.CDS.413_CDS)

6. Hydrolysis of L-alanyl-L-leucine (ALALEU1c), EC 3.4.11.23
   L-alanyl-L-leucine + H2O ⇌ L-alanine + L-leucine  (cytosol)
   Genes: (Eggerthella_lenta_326I6NA.CDS.2208_CDS or Eggerthella_lenta_326I6NA.CDS.2208 or Eggerthella_lenta_326I6NA.CDS.1868_CDS or Eggerthella_lenta_326I6NA.CDS.1868) or (Eggerthella_lenta_326I6NA.CDS.413 or Eggerthella_lenta_326I6NA.CDS.3015_CDS or Eggerthella_lenta_326I6NA.CDS.3015 or Eggerthella_lenta_326I6NA.CDS.413_CDS)

7. Hydrolysis of L-alanyl-L-threonine (ALATHR1c), EC 3.4.11.23
   L-alanyl-L-threonine + H2O ⇌ L-alanine + L-threonine  (cytosol)
   Genes: (Eggerthella_lenta_326I6NA.CDS.2208_CDS or Eggerthella_lenta_326I6NA.CDS.1868_CDS or Eggerthella_lenta_326I6NA.CDS.2208 or Eggerthella_lenta_326I6NA.CDS.1868) or (Eggerthella_lenta_326I6NA.CDS.3015_CDS or Eggerthella_lenta_326I6NA.CDS.413 or Eggerthella_lenta_326I6NA.CDS.3015 or Eggerthella_lenta_326I6NA.CDS.413_CDS)

8. Hydrolysis of L-methionyl-L-alanine (METALA1c), EC 3.4.11.23
   H2O + L-methionyl-L-alanine ⇌ L-alanine + L-methionine  (cytosol)
   Genes: (Eggerthella_lenta_326I6NA.CDS.1868_CDS or Eggerthella_lenta_326I6NA.CDS.2208 or Eggerthella_lenta_326I6NA.CDS.2208_CDS or Eggerthella_lenta_326I6NA.CDS.1868) or (Eggerthella_lenta_326I6NA.CDS.413_CDS or Eggerthella_lenta_326I6NA.CDS.3015 or Eggerthella_lenta_326I6NA.CDS.3015_CDS or Eggerthella_lenta_326I6NA.CDS.413)

9. Hydrolysis of Glycyl-L-methionine (GLYMET1c), EC 3.4.11.23
   Glycyl-L-methionine + H2O ⇌ Glycine + L-methionine  (cytosol)
   Genes: (Eggerthella_lenta_326I6NA.CDS.2208_CDS or Eggerthella_lenta_326I6NA.CDS.1868_CDS or Eggerthella_lenta_326I6NA.CDS.2208 or Eggerthella_lenta_326I6NA.CDS.1868) or (Eggerthella_lenta_326I6NA.CDS.413_CDS or Eggerthella_lenta_326I6NA.CDS.3015 or Eggerthella_lenta_326I6NA.CDS.413 or Eggerthella_lenta_326I6NA.CDS.3015_CDS)

10. Hydrolysis of Glycyl-L-asparagine (GLYASN1c), EC 3.4.11.23
   Glycyl-L-asparagine + H2O ⇌ L-asparagine + Glycine  (cytosol)
   Genes: (Eggerthella_lenta_326I6NA.CDS.1868_CDS or Eggerthella_lenta_326I6NA.CDS.2208 or Eggerthella_lenta_326I6NA.CDS.2208_CDS or Eggerthella_lenta_326I6NA.CDS.1868) or (Eggerthella_lenta_326I6NA.CDS.413_CDS or Eggerthella_lenta_326I6NA.CDS.3015_CDS or Eggerthella_lenta_326I6NA.CDS.413 or Eggerthella_lenta_326I6NA.CDS.3015)

11. Hydrolysis of Glycyl-L-aspartate (GLYASP1c), EC 3.4.11.23
   Glycyl-L-aspartate + H2O ⇌ L-aspartate + Glycine  (cytosol)
   Genes: (Eggerthella_lenta_326I6NA.CDS.1868_CDS or Eggerthella_lenta_326I6NA.CDS.2208 or Eggerthella_lenta_326I6NA.CDS.2208_CDS or Eggerthella_lenta_326I6NA.CDS.1868) or (Eggerthella_lenta_326I6NA.CDS.413_CDS or Eggerthella_lenta_326I6NA.CDS.3015 or Eggerthella_lenta_326I6NA.CDS.413 or Eggerthella_lenta_326I6NA.CDS.3015_CDS)

12. Hydrolysis of Glycyl-L-glutamine (GLYGLN1c), EC 3.4.11.23
   Glycyl-L-glutamine + H2O ⇌ L-glutamine + Glycine  (cytosol)
   Genes: (Eggerthella_lenta_326I6NA.CDS.2208 or Eggerthella_lenta_326I6NA.CDS.1868_CDS or Eggerthella_lenta_326I6NA.CDS.2208_CDS or Eggerthella_lenta_326I6NA.CDS.1868) or (Eggerthella_lenta_326I6NA.CDS.3015 or Eggerthella_lenta_326I6NA.CDS.413 or Eggerthella_lenta_326I6NA.CDS.3015_CDS or Eggerthella_lenta_326I6NA.CDS.413_CDS)

13. Hydrolysis of Glycyl-L-glutamate (GLYGLU1c), EC 3.4.11.23
   Glycyl-L-glutamate + H2O ⇌ L-glutamate + Glycine  (cytosol)
   Genes: (Eggerthella_lenta_326I6NA.CDS.1868_CDS or Eggerthella_lenta_326I6NA.CDS.2208 or Eggerthella_lenta_326I6NA.CDS.2208_CDS or Eggerthella_lenta_326I6NA.CDS.1868) or (Eggerthella_lenta_326I6NA.CDS.413_CDS or Eggerthella_lenta_326I6NA.CDS.413 or Eggerthella_lenta_326I6NA.CDS.3015_CDS or Eggerthella_lenta_326I6NA.CDS.3015)

14. Hydrolysis of Glycylleucine (GLYLEUHYDROc), EC 3.4.11.2
   Glycylleucine + H2O ⇌ Glycine + L-leucine  (cytosol)
   Genes: (Eggerthella_lenta_326I6NA.CDS.1868 or Eggerthella_lenta_326I6NA.CDS.2208 or Eggerthella_lenta_326I6NA.CDS.1868_CDS or Eggerthella_lenta_326I6NA.CDS.2208_CDS) or (Eggerthella_lenta_326I6NA.CDS.413_CDS or Eggerthella_lenta_326I6NA.CDS.3015 or Eggerthella_lenta_326I6NA.CDS.3015_CDS or Eggerthella_lenta_326I6NA.CDS.413)

15. Hydrolysis of Glycylphenylalanine (GLYPHEHYc), EC 3.4.11.2
   Glycylphenylalanine + H2O ⇌ Glycine + L-phenylalanine  (cytosol)
   Genes: (Eggerthella_lenta_326I6NA.CDS.1868 or Eggerthella_lenta_326I6NA.CDS.2208_CDS or Eggerthella_lenta_326I6NA.CDS.2208 or Eggerthella_lenta_326I6NA.CDS.1868_CDS) or (Eggerthella_lenta_326I6NA.CDS.3015 or Eggerthella_lenta_326I6NA.CDS.413 or Eggerthella_lenta_326I6NA.CDS.3015_CDS or Eggerthella_lenta_326I6NA.CDS.413_CDS)

16. Hydrolysis of Prolylglycine (GLYPROPRO1c), EC 3.4.13.18
   Glycylproline + H2O ⇌ Glycine + L-proline  (cytosol)
   Genes: (Eggerthella_lenta_326I6NA.CDS.1868 or Eggerthella_lenta_326I6NA.CDS.2208_CDS or Eggerthella_lenta_326I6NA.CDS.2208 or Eggerthella_lenta_326I6NA.CDS.1868_CDS) or (Eggerthella_lenta_326I6NA.CDS.413_CDS or Eggerthella_lenta_326I6NA.CDS.413 or Eggerthella_lenta_326I6NA.CDS.3015_CDS or Eggerthella_lenta_326I6NA.CDS.3015)

17. Hydrolysis of Glycyl-L-tyrosine (GLYTYR1c), EC 3.4.11.23
   Glycyl-L-tyrosine + H2O ⇌ Glycine + L-tyrosine  (cytosol)
   Genes: (Eggerthella_lenta_326I6NA.CDS.2208 or Eggerthella_lenta_326I6NA.CDS.1868_CDS or Eggerthella_lenta_326I6NA.CDS.2208_CDS or Eggerthella_lenta_326I6NA.CDS.1868) or (Eggerthella_lenta_326I6NA.CDS.413 or Eggerthella_lenta_326I6NA.CDS.3015_CDS or Eggerthella_lenta_326I6NA.CDS.3015 or Eggerthella_lenta_326I6NA.CDS.413_CDS)

18. Gly-Cys aminopeptidase (AMPTASEGC)
   Gly-Cys + H2O → L-cysteine + Glycine  (cytosol)
   Genes: (Eggerthella_lenta_326I6NA.CDS.2208 or Eggerthella_lenta_326I6NA.CDS.1868_CDS or Eggerthella_lenta_326I6NA.CDS.2208_CDS or Eggerthella_lenta_326I6NA.CDS.1868) or (Eggerthella_lenta_326I6NA.CDS.3015 or Eggerthella_lenta_326I6NA.CDS.3015_CDS or Eggerthella_lenta_326I6NA.CDS.413 or Eggerthella_lenta_326I6NA.CDS.413_CDS)

Genes: Eggerthella_lenta_326I6NA.CDS.1868, Eggerthella_lenta_326I6NA.CDS.2208_CDS, Eggerthella_lenta_326I6NA.CDS.2208, Eggerthella_lenta_326I6NA.CDS.1868_CDS, Eggerthella_lenta_326I6NA.CDS.413, Eggerthella_lenta_326I6NA.CDS.3015_CDS, Eggerthella_lenta_326I6NA.CDS.3015, Eggerthella_lenta_326I6NA.CDS.413_CDS